Pathway: Novobiocin biosynthesis - Natronomonas salina
KEGG pathway nsal00401
Organism: Natronomonas salina (Prokaryotes > Archaea > Methanobacteriota > Natronomonas)
Genes are placed on KEGG's reference pathway by orthology. The organism may not use every step.
Class: Metabolism > Biosynthesis of other secondary metabolites

## Reactions
L-Tyrosine <=> 3-(4-Hydroxyphenyl)pyruvate. L-Tyrosine + 2-Oxoglutarate <=> 3-(4-Hydroxyphenyl)pyruvate + L-Glutamate (R00734, EC 2.6.1.1, 2.6.1.9). Catalysed by aspartate aminotransferase: HWV07_05100, HWV07_06240, HWV07_14090; histidinol-phosphate aminotransferase: HWV07_00770.
Prephenate => 3-(4-Hydroxyphenyl)pyruvate. Prephenate + NAD+ <=> 3-(4-Hydroxyphenyl)pyruvate + CO2 + NADH + H+ (R01728, EC 1.3.1.12). Catalysed by prephenate dehydrogenase: HWV07_00130.
